# Q8VIE5
Organism: Mus musculus (translated from human by orthology)
Identifier: Q8VIE5

Regulation collected from pathway and interaction resources:
1. Phosphorylation at Ser2250 by Camk2a [PhosphoSite]